Organism: Faecalicatena orotica. Proteins placed by automatic annotation (unreviewed entries).

Sub-pathway: N(1)-(5-phospho-D-ribosyl)glycinamide from 5-phospho-alpha-D-ribose 1-diphosphate
Step 1 of 2: amidophosphoribosyltransferase (EC 2.4.2.14). Genes: A8806_102316 (A0A2Y9BAW7), purF (A8806_11786, A0A2Y9BJG4)
  5-phospho-beta-D-ribosylamine + L-glutamate + diphosphate = 5-phospho-alpha-D-ribose 1-diphosphate + L-glutamine + H2O [RHEA:14905]
Step 2 of 2: phosphoribosylamine--glycine ligase (EC 6.3.4.13). Genes: purD (A8806_105142, A0A2Y9BIP1)
  5-phospho-beta-D-ribosylamine + glycine + ATP = N(1)-(5-phospho-beta-D-ribosyl)glycinamide + ADP + phosphate + H(+) [RHEA:17453]

Sub-pathway: N(2)-formyl-N(1)-(5-phospho-D-ribosyl)glycinamide from N(1)-(5-phospho-D-ribosyl)glycinamide (10-formyl THF route)
Step 1 of 1: phosphoribosylglycinamide formyltransferase 1 (EC 2.1.2.2). Genes: purN (A8806_105141, A0A2Y9BFE0)
  N(1)-(5-phospho-beta-D-ribosyl)glycinamide + (6R)-10-formyltetrahydrofolate = N(2)-formyl-N(1)-(5-phospho-beta-D-ribosyl)glycinamide + (6S)-5,6,7,8-tetrahydrofolate + H(+) [RHEA:15053]

Sub-pathway: 5-amino-1-(5-phospho-D-ribosyl)imidazole from N(2)-formyl-N(1)-(5-phospho-D-ribosyl)glycinamide
Step 2 of 2: phosphoribosylformylglycinamidine cyclo-ligase (EC 6.3.3.1). Genes: purM (A8806_105140, A0A2Y9BGY8)
  2-formamido-N(1)-(5-O-phospho-beta-D-ribosyl)acetamidine + ATP = 5-amino-1-(5-phospho-beta-D-ribosyl)imidazole + ADP + phosphate + H(+) [RHEA:23032]

Sub-pathway: 5-amino-1-(5-phospho-D-ribosyl)imidazole-4-carboxylate from 5-amino-1-(5-phospho-D-ribosyl)imidazole (N5-CAIR route)
Step 2 of 2: 5-(carboxyamino)imidazole ribonucleotide mutase (EC 5.4.99.18). Genes: purE (A8806_105139, A0A2Y9BCG6)
  5-carboxyamino-1-(5-phospho-D-ribosyl)imidazole + H(+) = 5-amino-1-(5-phospho-D-ribosyl)imidazole-4-carboxylate [RHEA:13193]

Sub-pathway: 5-amino-1-(5-phospho-D-ribosyl)imidazole-4-carboxamide from 5-amino-1-(5-phospho-D-ribosyl)imidazole-4-carboxylate
Step 1 of 2: phosphoribosylaminoimidazolesuccinocarboxamide synthase (EC 6.3.2.6). Genes: purC (A8806_101212, A0A2Y9BDV3)
  5-amino-1-(5-phospho-D-ribosyl)imidazole-4-carboxylate + L-aspartate + ATP = (2S)-2-[5-amino-1-(5-phospho-beta-D-ribosyl)imidazole-4-carboxamido]succinate + ADP + phosphate + 2 H(+) [RHEA:22628]
Step 2 of 2: adenylosuccinate lyase (EC 4.3.2.2). Genes: A8806_101211 (A0A2Y9BAG4)
  N(6)-(1,2-dicarboxyethyl)-AMP = fumarate + AMP [RHEA:16853]
  (2S)-2-[5-amino-1-(5-phospho-beta-D-ribosyl)imidazole-4-carboxamido]succinate = 5-amino-1-(5-phospho-beta-D-ribosyl)imidazole-4-carboxamide + fumarate [RHEA:23920]

Pathway: IMP biosynthesis via de novo pathway (purine metabolism) in Faecalicatena orotica.
